# ABC transporters - Kangiella geojedonensis
KEGG pathway kge02010
Organism: Kangiella geojedonensis (Prokaryotes > Bacteria > other Gammaproteobacteria > Kangiella)
The steps and any description are KEGG's general ones. This genome's genes are matched to them by orthology.
Class: Environmental Information Processing > Membrane transport

The ATP-binding cassette (ABC) transporters form one of the largest known protein families, and are widespread in bacteria, archaea, and eukaryotes. They couple ATP hydrolysis to active transport of a wide variety of substrates such as ions, sugars, lipids, sterols, peptides, proteins, and drugs. The structure of a prokaryotic ABC transporter usually consists of three components; typically two integral membrane proteins each having six transmembrane segments, two peripheral proteins that bind and hydrolyze ATP, and a periplasmic (or lipoprotein) substrate-binding protein. Many of the genes for the three components form operons as in fact observed in many bacterial and archaeal genomes. On the other hand, in a typical eukaryotic ABC transporter, the membrane spanning protein and the ATP-binding protein are fused, forming a multi-domain protein with the membrane-spanning domain (MSD) and the nucleotide-binding domain (NBD).

## Interactions and regulation (reference wiring, genes placed by orthology)
  Orthophosphate is linked to the complex of TQ33_0473 [pstB] + TQ33_0472 [pstA] + TQ33_0471 [pstC] + TQ33_0477 [pstS]/TQ33_2084 [pstS] (relation type not given).
  Sodium cation is linked to the complex of TQ33_0605 [natA] + TQ33_0606 [natB] (relation type not given).
  Fe3+ is linked to the complex of TQ33_0705 [afuC] + TQ33_0128 [afuB] + TQ33_0127 [afuA] (relation type not given).
  Lipoprotein is linked to the complex of TQ33_1110 [lolD] + TQ33_1111 [lolC_E_F] (relation type not given).
  Lipopolysaccharide is linked to the complex of TQ33_1741 [lptB] + TQ33_1506 [lptG] + TQ33_1507 [lptF] (relation type not given).
  Heme is linked to the complex of TQ33_0802 [ccmA] + TQ33_0803 [ccmB] + TQ33_0804 [ccmC] (relation type not given).
  Dipeptide/Heme/5-Aminolevulinate is linked to the complex of TQ33_0592 [dppD] + TQ33_0593 [dppC] + TQ33_0594 [dppB] + TQ33_0595 [dppA] (relation type not given).
  Phospholipid is linked to the complex of TQ33_1881 [mlaF] + TQ33_1882 [mlaE] + TQ33_0867 [mlaC]/TQ33_1411 [mlaC] + TQ33_1880 [mlaD] (relation type not given).

## Genes
  TQ33_0127: Extracellular solute-binding protein family 1 [K02012]
  TQ33_0128: ABC transporter permease [K02011]
  TQ33_0471: Binding-protein-dependent transport systems inner membrane component protein [K02037]
  TQ33_0472: phosphate ABC transporter permease [K02038]
  TQ33_0473: phosphate ABC transporter ATP-binding protein [K02036; EC 7.3.2.1]
  TQ33_0477: phosphate-binding protein [K02040]
  TQ33_0592: peptide ABC transporter ATP-binding protein [K12371]
  TQ33_0593: peptide ABC transporter [K12370]
  TQ33_0594: peptide ABC transporter permease [K12369]
  TQ33_0595: Extracellular solute-binding protein family 5 [K12368]
  TQ33_0605: sodium ABC exporter ATP-binding protein [K09697; EC 7.2.2.4]
  TQ33_0606: ABC-type Na+ efflux pump, permease component protein [K09696]
  TQ33_0705: iron ABC transporter ATP-binding protein [K02010; EC 7.2.2.7]
  TQ33_0802: Cytochrome c biogenesis ATP-binding export protein CcmA [K02193; EC 7.6.2.5]
  TQ33_0803: cytochrome C biogenesis protein [K02194]
  TQ33_0804: heme ABC transporter permease [K02195]
  TQ33_0805: Heme exporter protein CcmD [K02196]
  TQ33_0867: Toluene tolerance family protein [K07323]
  TQ33_1105: ATP-binding protein [K11085; EC 7.5.2.6]
  TQ33_1110: ABC transporter [K09810; EC 7.6.2.-]
  TQ33_1111: LolC/E family transmembrane protein [K09808]
  TQ33_1411: Toluene tolerance family protein [K07323]
  TQ33_1506: Permease YjgP/YjgQ family protein [K11720]
  TQ33_1507: YjgP/YjgQ family protein [K07091]
  TQ33_1741: lipopolysaccharide ABC transporter ATP-binding protein [K06861; EC 7.5.2.5]
  TQ33_1880: hypothetical protein [K02067]
  TQ33_1881: polyamine ABC transporter ATP-binding protein [K02065]
  TQ33_1882: Conserved hypothetical integral membrane protein [K02066]
  TQ33_1999: ABC transporter ATP-binding protein [K13409]
  TQ33_2084: OmpA/MotB domain protein [K02040]
  TQ33_2206: cell division protein FtsE [K09812]
  TQ33_2207: Cell division protein FtsX [K09811]

## Compounds on the reference map, across all species
Orthophosphate; L-Glutamate; D-Glucose; Heme; Manganese; Glycine; Zinc cation; L-Alanine; L-Lysine; L-Aspartate; Glutathione; Sulfate; L-Arginine; L-Glutamine; L-Serine; Copper; L-Ornithine; L-Phenylalanine; Urea; Nitrite; Sucrose; sn-Glycerol 3-phosphate; D-Fructose; Oligopeptide; Dipeptide; Choline; Glycerol; Biotin; D-Ribose; L-Leucine; Putrescine; L-Histidine; myo-Inositol; N-Acetyl-D-glucosamine; L-Proline; L-Amino acid; D-Mannose; Cobalt ion; D-Xylose; L-Valine; Cellobiose; L-Threonine; Maltose; Adenosine; Lactose; Nitrate; Taurine; Riboflavin; L-Arabinose; HCO3-; Nickel; Inosine; Uridine; Spermidine; Thiosulfate; Deoxyguanosine; D-Galacturonate; Lipopolysaccharide; Thiamine; Xylitol; Guanosine; Mannitol; L-Isoleucine; 5-Aminolevulinate; Pectate; Cytidine; Carnitine; L-Cystine; Raffinose; Erythritol; Deoxyuridine; Deoxyadenosine; Betaine; D-Sorbitol; D-Methionine; Phospholipid; Deoxycytidine; Choline sulfate; Cyclomaltodextrin; alpha,alpha-Trehalose; Orthophosphoric monoester; Hydroxyproline; Inositol 1-phosphate; 4-Trimethylammoniobutanoate; 4-Amino-5-hydroxymethyl-2-methylpyrimidine; Sodium cation; Cyanate; D-Allose; Phthalate; Xylobiose; Bacitracin; Chitobiose; Nopaline; D-Rhamnose; Xanthosine; Lipoprotein; Maltotriose; Maltodextrin; Oleandomycin; Isomaltotriose; Digalacturonate; 2-Aminoethylphosphonate; Galactose oligosaccharide; Methyl beta-D-galactoside; (E)-4-(Trimethylammonio)but-2-enoate; Octopine; Ciprofloxacin; Melibiose; Deoxyinosine; Vitamin B12; Fe(III)hydroxamate; Fe(III)dicitrate; Fe-enterobactin; Molybdate; Norfloxacin; Capsular polysaccharide; Lipo-oligosaccharide; Teichoic acid; Hemine; Sparfloxacin; Moxifloxacin; Polymyxin B; Colistin sulfate; Fe2+; Fe3+; Alkanesulfonate; Coelichelin; AI-2; Mannopine; Nickel(2+); N-Formyl-4-amino-5-aminomethyl-2-methylpyrimidine; alpha-1,5-L-Arabinobiose; alpha-1,5-L-Arabinotriose; alpha-1,5-L-Arabinotetraose; Aldotetraouronic acid; Tungstate; D-Galactofuranose; S-Methyl-L-cysteine; Maltotetraose
